CTP biosynthesis via de novo pathway in Acanthochromis polyacanthus

Class: Pyrimidine metabolism. Proteins placed by automatic annotation (unreviewed entries).

Sub-pathway: CTP from UDP
Step 2 of 2: CTP synthase (glutamine hydrolyzing) (EC 6.3.4.2). Genes: ENSAPOG00000009172.1 (A0A3Q1EQM9), ENSAPOG00000023859.1 (A0A3Q1FXD1)
  UTP + L-glutamine + ATP + H2O = CTP + L-glutamate + ADP + phosphate + 2 H(+) [RHEA:26426]
